# Carnosinuria, Carnosinemia (SMP0120558, PW121814)

Organism: Mus musculus
Category: Metabolite Pathway / Disease
Propagated by homology from PW000469

## Description
Carnosinemia, also known as carnosinemia, is a rare inborn error of metabolism (IEM) and recessive autosomal disorder caused by a defective CNDP1 gene which encodes for carnosinase. Carnosinase is a dipeptidase enzyme that catalyzes the breakdown of Carnosine into alanine and histidine. This disorder is characterized by secretion of large amounts of carnosine and anserine in the urine but low levels of methylhistidine. Patients also have unusually high concentrations of homocarnosine in the cerebrospinal fluid. Other symptoms include progressive neurologic disorders characterized by severe mental defect and myoclonic seizures. There is no known cure for Carnosinemia therefore treatment involves management of symptoms. There have been about 30 cases of Carnosinemia reported worldwide.

## Reactions
1. L-Aspartic acid => Carbon dioxide + β-Alanine; enzyme: Glutamate decarboxylase 1 (Gad1); EC 4.1.1.15; in Cytoplasm
2. Transport: β-Alanine [Extracellular Space] => β-Alanine [Cytoplasm]
3. β-Alanine + Oxoglutaric acid => Malonic semialdehyde + L-Glutamic acid; enzyme: 4-aminobutyrate aminotransferase, mitochondrial (Abat); in Mitochondrial Matrix
4. Coenzyme A + Malonic semialdehyde + NAD => Acetyl-CoA + Carbon dioxide + NADH; enzyme: Methylmalonate-semialdehyde dehydrogenase [acylating], mitochondrial (Aldh7a1); in Mitochondrial Matrix
5. Oxygen + Water + 1,3-Diaminopropane => 3-Aminopropionaldehyde + Hydrogen peroxide + Ammonia; enzyme: Membrane primary amine oxidase (Aoc1); EC 1.4.3.21; in Cell Membrane
6. Water + 3-Aminopropionaldehyde + NAD => β-Alanine + NADH + Hydrogen Ion; enzyme: Aldehyde dehydrogenase, mitochondrial (Aldh16a1); EC 1.2.1.3; in Mitochondrial Matrix
7. Anserine + Water => 3-Methylhistidine + β-Alanine; enzyme: Beta-Ala-His dipeptidase (Cndp2); EC 3.4.13.20; in Extracellular Space
8. Water + Carnosine => L-Histidine + β-Alanine; enzyme: Beta-Ala-His dipeptidase (Cndp2); EC 3.4.13.20; in Extracellular Space
9. Water + Dihydrouracil <=> Ureidopropionic acid; enzyme: Dihydropyrimidinase (Dpysl5); EC 3.5.2.2; in Cytoplasm
10. Ureidopropionic acid + Water <=> Carbon dioxide + β-Alanine + Ammonia; enzyme: Beta-ureidopropionase (Upb1); EC 3.5.1.6; in Cytoplasm
11. Dihydrouracil + NADP <=> Uracil + NADPH; enzyme: Dihydropyrimidine dehydrogenase [NADP(+)] (Dpyd); EC 1.3.1.2; in Cytoplasm

## Linked pathways
Intestinal Microflora via Pantothenic acid, β-Alanine; Pyrimidine Metabolism (SMP0000046) via Uracil; Aspartate Metabolism (SMP0000067) via L-Aspartic acid; Propanoate Metabolism (SMP0000016) via Malonic semialdehyde; Pantothenate and CoA Biosynthesis (SMP0000027) via Pantothenic acid

## Proteins
Glutamate decarboxylase 1 (Gad1, P48318); 4-aminobutyrate aminotransferase, mitochondrial (Abat, P61922); Dihydropyrimidine dehydrogenase [NADP(+)] (Dpyd, Q8CHR6); Beta-ureidopropionase (Upb1, Q8VC97); Dihydropyrimidinase-related protein 5 (Dpysl5, Q9EQF6); Cytosolic non-specific dipeptidase (Cndp2, Q9D1A2); Alpha-aminoadipic semialdehyde dehydrogenase (Aldh7a1, Q9DBF1); Amiloride-sensitive amine oxidase [copper-containing] (Aoc1, Q8JZQ5); Aldehyde dehydrogenase family 16 member A1 (Aldh16a1, Q571I9)

## Metabolites
1,3-Diaminopropane; 3-Aminopropionaldehyde; 3-Methylhistidine; Acetyl-CoA; Ammonia; Anserine; Carbon dioxide; Carnosine; Coenzyme A; Dihydrouracil; Hydrogen Ion; Hydrogen peroxide; L-Aspartic acid; L-Glutamic acid; L-Histidine; Malonic semialdehyde; NAD; NADH; NADP; NADPH; Oxoglutaric acid; Oxygen; Pantothenic acid; Uracil; Ureidopropionic acid; Water; β-Alanine

## References
PMID 6058610, PMID 16141072, PMID 15489334, PMID 15749831, PMID 12106047, PMID 11471062, PMID 21183079, PMID 10956643, PMID 17242355